Glyoxylate and dicarboxylate metabolism - Bradyrhizobium genosp. P
KEGG pathway bgep00630
Organism: Bradyrhizobium genosp. P (Prokaryotes > Bacteria > Alphaproteobacteria > Bradyrhizobium)
Projected from a reference pathway through KEGG orthologs, so not all of it need apply to this organism.
Class: Metabolism > Carbohydrate metabolism

Glyoxylate cycle (module M00012, complete in this genome):
(1) Acetyl-CoA + Oxaloacetate <=> Citrate. Citrate + CoA <=> Acetyl-CoA + H2O + Oxaloacetate (R00351, EC 2.3.3.1, 2.3.3.5). Catalysed by citrate synthase: gltA (ACP2YO_23170), ACP2YO_46915, ACP2YO_46920; 2-methylcitrate synthase: prpC (ACP2YO_37550).
(2) Citrate <=> cis-Aconitate. Citrate <=> cis-Aconitate + H2O (R01325, EC 4.2.1.3). Catalysed by aconitate hydratase A / 2-methylisocitrate dehydratase: acnA (ACP2YO_02265).
(3) cis-Aconitate <=> Isocitrate. Isocitrate <=> cis-Aconitate + H2O (R01900, EC 4.2.1.3). Catalysed by aconitate hydratase A / 2-methylisocitrate dehydratase: acnA.
(4) Isocitrate => Glyoxylate. Isocitrate <=> Succinate + Glyoxylate (R00479, EC 4.1.3.1). Catalysed by isocitrate/methylisocitrate lyase: ACP2YO_10870.
(5) Acetyl-CoA + Glyoxylate => (S)-Malate. (S)-Malate + CoA <=> Acetyl-CoA + H2O + Glyoxylate (R00472, EC 2.3.3.9). Catalysed by malate synthase: ACP2YO_05305. Alternatively: L-Malyl-CoA <=> Acetyl-CoA + Glyoxylate (R00473, EC 4.1.3.24). Catalysed by malyl-CoA/(S)-citramalyl-CoA lyase: ACP2YO_42720. Then: L-Malyl-CoA + H2O <=> (S)-Malate + CoA (R10612). No gene is listed for this reaction.
(6) (S)-Malate <=> Oxaloacetate. (S)-Malate + NAD+ <=> Oxaloacetate + NADH + H+ (R00342, EC 1.1.1.37). Catalysed by malate dehydrogenase: mdh (ACP2YO_02315).

Propanoyl-CoA metabolism, propanoyl-CoA => succinyl-CoA (module M00741, complete in this genome):
(1) Propanoyl-CoA => (S)-Methylmalonyl-CoA. ATP + Propanoyl-CoA + HCO3- <=> ADP + Orthophosphate + (S)-Methylmalonyl-CoA (R01859, EC 6.4.1.3). Catalysed by propionyl-CoA carboxylase alpha subunit: ACP2YO_21310; propionyl-CoA carboxylase beta subunit: ACP2YO_19505.
(2) (S)-Methylmalonyl-CoA => (R)-Methylmalonyl-CoA. (R)-Methylmalonyl-CoA <=> (S)-Methylmalonyl-CoA (R02765, EC 5.1.99.1). Catalysed by methylmalonyl-CoA/ethylmalonyl-CoA epimerase: mce (ACP2YO_22975).
(3) (R)-Methylmalonyl-CoA <=> Succinyl-CoA (R00833, EC 5.4.99.2). Catalysed by methylmalonyl-CoA mutase: ACP2YO_31255, scpA (ACP2YO_31265).

Photorespiration (module M00532, partly present):
(1) D-Ribulose 1,5-bisphosphate => 2-Phosphoglycolate + 3-Phospho-D-glycerate. D-Ribulose 1,5-bisphosphate + Oxygen <=> 3-Phospho-D-glycerate + 2-Phosphoglycolate (R03140, EC 4.1.1.39). Catalysed by ribulose-bisphosphate carboxylase large chain: ACP2YO_30125; ribulose-bisphosphate carboxylase small chain: ACP2YO_30120.
(2) 2-Phosphoglycolate => Glycolate. 2-Phosphoglycolate + H2O <=> Glycolate + Orthophosphate (R01334, EC 3.1.3.18). Catalysed by phosphoglycolate phosphatase: ACP2YO_11285, gph (ACP2YO_28395).
(3) Glycolate + Oxygen <=> Glyoxylate + Hydrogen peroxide (R00475, EC 1.1.3.15). Catalysed by glycolate dehydrogenase FAD-linked subunit: ACP2YO_08795, ACP2YO_40775; glycolate dehydrogenase FAD-binding subunit: glcE (ACP2YO_08800), ACP2YO_40745; glycolate dehydrogenase iron-sulfur subunit: glcF (ACP2YO_08805), glcF (ACP2YO_40740).
(4) Hydrogen peroxide => Oxygen. 2 Hydrogen peroxide <=> Oxygen + 2 H2O (R00009, EC 1.11.1.6). Catalysed by catalase: ACP2YO_04200, ACP2YO_06605, ACP2YO_35265, ACP2YO_39525.
(5) From the product of step 3: Glyoxylate + L-Glutamate => 2-Oxoglutarate + Glycine. Glycine + 2-Oxoglutarate <=> Glyoxylate + L-Glutamate (R00372, EC 2.6.1.44, 2.6.1.-). Catalysed by alanine-glyoxylate transaminase / serine-glyoxylate transaminase / serine-pyruvate transaminase: ACP2YO_02750, ACP2YO_15590, ACP2YO_15600, ACP2YO_42725; 2-aminoadipate transaminase: ACP2YO_35065.
  Alternative to step 5: Glyoxylate => Glycine. L-Alanine + Glyoxylate <=> Pyruvate + Glycine (R00369, EC 2.6.1.44, 2.6.1.-). Catalysed by alanine-glyoxylate transaminase / serine-glyoxylate transaminase / serine-pyruvate transaminase: ACP2YO_02750, ACP2YO_15590, ACP2YO_15600, ACP2YO_42725; 2-aminoadipate transaminase: ACP2YO_35065.
(6) Glycine => L-Serine. 5,10-Methylenetetrahydrofolate + Glycine + H2O <=> Tetrahydrofolate + L-Serine (R00945, EC 2.1.2.1). Catalysed by glycine hydroxymethyltransferase: glyA (ACP2YO_22365), glyA (ACP2YO_42760).
(7) L-Serine + Glyoxylate <=> Hydroxypyruvate + Glycine (R00588, EC 2.6.1.45). Catalysed by alanine-glyoxylate transaminase / serine-glyoxylate transaminase / serine-pyruvate transaminase: ACP2YO_02750, ACP2YO_15590, ACP2YO_15600, ACP2YO_42725.
(8) Hydroxypyruvate => D-Glycerate. D-Glycerate + NAD+ <=> Hydroxypyruvate + NADH + H+ (R01388, EC 1.1.1.26, 1.1.1.81). Catalysed by glyoxylate reductase: ACP2YO_00365; glyoxylate/hydroxypyruvate reductase: ACP2YO_08910, ACP2YO_36635. Alternatively: D-Glycerate + NADP+ <=> Hydroxypyruvate + NADPH + H+ (R01392, EC 1.1.1.79, 1.1.1.81). Catalysed by glyoxylate/hydroxypyruvate reductase: ACP2YO_08910, ACP2YO_36635.
(9) D-Glycerate => 3-Phospho-D-glycerate. Reaction R01514. No gene is listed for this step.
(10) From the product of step 7: Glycine => Ammonia. Glycine + Tetrahydrofolate + NAD+ <=> 5,10-Methylenetetrahydrofolate + Ammonia + CO2 + NADH + H+ (R01221, EC 1.4.1.27). Catalysed by glycine cleavage system P protein (glycine dehydrogenase): gcvP (ACP2YO_17190); dihydrolipoyl dehydrogenase: lpdA (ACP2YO_02350), lpdA (ACP2YO_23575); glycine cleavage system T protein (aminomethyltransferase): gcvT (ACP2YO_17200); glycine cleavage system H protein: gcvH (ACP2YO_17195).

Ethylmalonyl pathway (module M00373, partly present):
(1) Acetyl-CoA => Acetoacetyl-CoA. 2 Acetyl-CoA <=> CoA + Acetoacetyl-CoA (R00238, EC 2.3.1.9). Catalysed by acetyl-CoA C-acetyltransferase: ACP2YO_10700, ACP2YO_15095, ACP2YO_19580, ACP2YO_27720, ACP2YO_27790, ACP2YO_31815, ACP2YO_42070, ACP2YO_45225, ACP2YO_47225.
(2) Acetoacetyl-CoA => (R)-3-Hydroxybutanoyl-CoA. (R)-3-Hydroxybutanoyl-CoA + NADP+ <=> Acetoacetyl-CoA + NADPH + H+ (R01977, EC 1.1.1.36). Catalysed by acetoacetyl-CoA reductase: ACP2YO_35935, phbB (ACP2YO_47220).
(3) (R)-3-Hydroxybutanoyl-CoA => Crotonoyl-CoA. (R)-3-Hydroxybutanoyl-CoA <=> Crotonoyl-CoA + H2O (R03027, EC 4.2.1.55). Catalysed by 3-hydroxybutyryl-CoA dehydratase: ACP2YO_31430.
(4) Crotonoyl-CoA => (2S)-Ethylmalonyl-CoA. Reaction R09291. No gene is listed for this step.
(5) (2S)-Ethylmalonyl-CoA <=> (2R)-Ethylmalonyl-CoA (R09979, EC 5.1.99.1). Catalysed by methylmalonyl-CoA/ethylmalonyl-CoA epimerase: mce.
(6) (2R)-Ethylmalonyl-CoA => (2S)-Methylsuccinyl-CoA. Reaction R09292. No gene is listed for this step.
(7) (2S)-Methylsuccinyl-CoA => 2-Methylfumaryl-CoA. Reaction R09293. No gene is listed for this step.
(8) 2-Methylfumaryl-CoA => L-erythro-3-Methylmalyl-CoA. Reaction R05076. No gene is listed for this step.
(9) L-erythro-3-Methylmalyl-CoA => Propanoyl-CoA + Glyoxylate. Propanoyl-CoA + Glyoxylate <=> L-erythro-3-Methylmalyl-CoA (R00934, EC 4.1.3.24). Catalysed by malyl-CoA/(S)-citramalyl-CoA lyase: ACP2YO_42720.
(10) Glyoxylate <=> L-Malyl-CoA. Reaction R00473 (ACP2YO_42720), as in step 5 of module M00012.
(11) L-Malyl-CoA => (S)-Malate. Reaction R10612. No gene is listed for this step.
(12) From the product of step 9: Propanoyl-CoA => (S)-Methylmalonyl-CoA. Reaction R01859 (ACP2YO_21310, ACP2YO_19505), as in step 1 of module M00741.
(13) (S)-Methylmalonyl-CoA => (R)-Methylmalonyl-CoA. Reaction R02765 (mce), as in step 2 of module M00741.
(14) (R)-Methylmalonyl-CoA => Succinyl-CoA. Reaction R00833 (ACP2YO_31255, scpA), as in step 3 of module M00741.

Further reactions:
  Glyoxylate => 2-Hydroxy-3-oxopropanoate. 2 Glyoxylate <=> 2-Hydroxy-3-oxopropanoate + CO2 (R00013, EC 4.1.1.47). Catalysed by tartronate-semialdehyde synthase: gcl (ACP2YO_30310).
  Oxalate => Formate. Oxalate <=> Formate + CO2 (R00522, EC 4.1.1.2). Catalysed by oxalate decarboxylase: ACP2YO_11580, ACP2YO_21590, ACP2YO_29095.
  Formate <=> CO2. Formate + NAD+ <=> H+ + CO2 + NADH (R00519, EC 1.17.1.9). Catalysed by formate dehydrogenase major subunit: ACP2YO_29110, fdhF (ACP2YO_29135), fdhF (ACP2YO_30530); formate dehydrogenase iron-sulfur subunit: fdh3B (ACP2YO_29105), ACP2YO_30525; formate dehydrogenase subunit delta: ACP2YO_30540; formate dehydrogenase subunit gamma: ACP2YO_29100, ACP2YO_30520; formate dehydrogenase beta subunit: ACP2YO_29140.
  Oxalyl-CoA => Formyl-CoA. Oxalyl-CoA <=> Formyl-CoA + CO2 (R01908, EC 4.1.1.8). Catalysed by oxalyl-CoA decarboxylase: oxc (ACP2YO_30370).
  Formyl-CoA => Oxalyl-CoA + Formate. Formyl-CoA + Oxalate <=> Formate + Oxalyl-CoA (R07290, EC 2.8.3.16). Catalysed by formyl-CoA transferase: frc (ACP2YO_30375).
  (S)-Malate => L-Malyl-CoA. ATP + (S)-Malate + CoA <=> ADP + Orthophosphate + L-Malyl-CoA (R01256, EC 6.2.1.9). Catalysed by malate-CoA ligase subunit alpha: sucD (ACP2YO_42710); malate-CoA ligase subunit beta: ACP2YO_42715.
  Glycolate <=> Glyoxylate. Glycolate + NADP+ <=> Glyoxylate + NADPH + H+ (R00465, EC 1.1.1.79). Catalysed by glyoxylate/hydroxypyruvate reductase: ACP2YO_08910, ACP2YO_36635.
  Glycolate => Glyoxylate. Glycolate + Acceptor <=> Glyoxylate + Reduced acceptor (R00476, EC 1.1.99.14). Catalysed by glycolate dehydrogenase FAD-linked subunit: ACP2YO_08795, ACP2YO_40775; glycolate dehydrogenase FAD-binding subunit: glcE, ACP2YO_40745; glycolate dehydrogenase iron-sulfur subunit: glcF.
  Glycolate <=> Glyoxylate. Glycolate + NAD+ <=> Glyoxylate + NADH + H+ (R00717, EC 1.1.1.26). Catalysed by glyoxylate reductase: ACP2YO_00365.
  L-Glutamate => L-Glutamine. ATP + L-Glutamate + Ammonia <=> ADP + Orthophosphate + L-Glutamine (R00253, EC 6.3.1.2). Catalysed by glutamine synthetase: ACP2YO_04600, ACP2YO_13880, glnA (ACP2YO_22705), ACP2YO_26625, ACP2YO_36540.
  Hydroxypyruvate <=> 2-Hydroxy-3-oxopropanoate (R01394, EC 5.3.1.22). Catalysed by hydroxypyruvate isomerase: hyi (ACP2YO_30305).
  D-Glycerate <=> 2-Hydroxy-3-oxopropanoate. D-Glycerate + NAD+ <=> 2-Hydroxy-3-oxopropanoate + NADH + H+ (R01745, EC 1.1.1.60). Catalysed by 2-hydroxy-3-oxopropionate reductase: ACP2YO_30300, ACP2YO_46210.
  D-Glycerate <=> 2-Hydroxy-3-oxopropanoate. D-Glycerate + NADP+ <=> 2-Hydroxy-3-oxopropanoate + NADPH + H+ (R01747, EC 1.1.1.60). Catalysed by 2-hydroxy-3-oxopropionate reductase: ACP2YO_30300, ACP2YO_46210.
  D-Glycerate => 2-Phospho-D-glycerate. D-Glycerate + ATP <=> 2-Phospho-D-glycerate + ADP (R08572, EC 2.7.1.165). Catalysed by glycerate 2-kinase: ACP2YO_42700, ACP2YO_45660.
  Acetate => Acetyl-CoA. ATP + Acetate + CoA <=> AMP + Diphosphate + Acetyl-CoA (R00235, EC 6.2.1.1). Catalysed by acetyl-CoA synthetase: acs (ACP2YO_01490), ACP2YO_06705, ACP2YO_27655.
  4-Hydroxy-2-oxoglutarate <=> Pyruvate + Glyoxylate (R00470, EC 4.1.3.42). Catalysed by 2-dehydro-3-deoxyphosphogluconate aldolase / (4S)-4-hydroxy-2-oxoglutarate aldolase: eda (ACP2YO_27795).
  N-Formylderivatives => Formate. Formamide + H2O <=> Formate + Ammonia (R00524, EC 3.5.1.49). Catalysed by formamidase: fmdA (ACP2YO_32410).
  N-Formylderivatives => Formate. 10-Formyltetrahydrofolate + H2O <=> Formate + Tetrahydrofolate (R00944, EC 3.5.1.10). Catalysed by formyltetrahydrofolate deformylase: purU (ACP2YO_08465), purU (ACP2YO_16325).
  meso-Tartaric acid <=> 2-Hydroxy-3-oxosuccinate. meso-Tartaric acid + NAD+ <=> 2-Hydroxy-3-oxosuccinate + NADH + H+ (R02545, EC 1.1.1.93). Catalysed by tartrate dehydrogenase/decarboxylase / D-malate dehydrogenase: ACP2YO_31905.
  (R,R)-Tartaric acid <=> 2-Hydroxy-3-oxosuccinate. (R,R)-Tartaric acid + NAD+ <=> 2-Hydroxy-3-oxosuccinate + NADH + H+ (R06180, EC 1.1.1.93). Catalysed by tartrate dehydrogenase/decarboxylase / D-malate dehydrogenase: ACP2YO_31905.

Modules complete in this genome:
  Glyoxylate cycle (M00012)
  Propanoyl-CoA metabolism, propanoyl-CoA => succinyl-CoA (M00741)
  Glycine cleavage system (M00621)
